ketolysis in Fistulifera solaris
Subsystem of phaeogem Fistulifera solaris, a genome-scale metabolic model of Fistulifera solaris. It holds 3 reactions and 12 genes.

reaction | equation | compartment | EC | gene rule | PMID
3-hydroxybutyrate dehydrogenase | NAD+ + (R)-3-hydroxybutanoate ⇌ acetoacetate + NADH + H+ | cytosol | - | FisN_20Lh164 and FisN_20Hh164 | -
3-oxoacid CoA-transferase | succinyl-CoA + acetoacetate ⇌ succinate + acetoacetyl-CoA | cytosol | - | FisN_2Lh543 and FisN_2Hh543 | -
acetyl-CoA acyltransferase 2 | 2 acetyl-CoA ⇌ acetoacetyl-CoA + CoA | cytosol | - | (FisN_20Hh178 and FisN_20Lh178) or (FisN_26Hh168 and FisN_26Lh168) or (FisN_21Hh275 and FisN_21Lh275) or (FisN_10Hh167 and FisN_10Lh167) | -